# ULBP2
Organism: Homo sapiens
Evidence: text mining, prediction, high-throughput screens or automatic expansion of pathway diagrams; not curated as such by hand
Identifier: Q9BZM5
Protein name: UL16-binding protein 2

Text-mined or predicted regulation:
Transcription factors without a cited paper, each regulates transcription of ULBP2: CEBPA, CTCF, EGR1, ETS1, FOS, HNF4A, STAT1, TFAP2C, ZNF263 [PAZAR, DoRothEA confidence D]; STAT3 [ENCODE-proximal]